A KEGG organism pathway
Organism: Methylocystis rosea (Prokaryotes > Bacteria > Alphaproteobacteria > Methylocystis)
Derived from the reference map by orthology, which does not show that the pathway is active here.

Reactions
  1D-myo-Inositol 3-phosphate => myo-Inositol. 1D-myo-Inositol 3-phosphate + H2O <=> myo-Inositol + Orthophosphate (R01187, EC 3.1.3.25). Catalysed by myo-inositol-1(or 4)-monophosphatase: EHO51_05325, EHO51_08445.
  Inositol 1-phosphate => myo-Inositol. Inositol 1-phosphate + H2O <=> myo-Inositol + Orthophosphate (R01185, EC 3.1.3.25). Catalysed by myo-inositol-1(or 4)-monophosphatase: EHO51_05325, EHO51_08445.
  3-Oxopropanoate => Acetyl-CoA. 3-Oxopropanoate + CoA + NAD+ <=> Acetyl-CoA + CO2 + NADH + H+ (R00705, EC 1.2.1.18, 1.2.1.27). Catalysed by malonate-semialdehyde dehydrogenase (acetylating) / methylmalonate-semialdehyde dehydrogenase: EHO51_11120.
  3-Oxopropanoate => Acetyl-CoA. 3-Oxopropanoate + CoA + NADP+ <=> Acetyl-CoA + CO2 + NADPH + H+ (R00706, EC 1.2.1.18). Catalysed by malonate-semialdehyde dehydrogenase (acetylating) / methylmalonate-semialdehyde dehydrogenase: EHO51_11120.
  Glycerone phosphate => D-Glyceraldehyde 3-phosphate. D-Glyceraldehyde 3-phosphate <=> Glycerone phosphate (R01015, EC 5.3.1.1). Catalysed by triosephosphate isomerase (TIM): EHO51_08705.
  myo-Inositol 4-phosphate => myo-Inositol. myo-Inositol 4-phosphate + H2O <=> myo-Inositol + Orthophosphate (R01186, EC 3.1.3.25). Catalysed by myo-inositol-1(or 4)-monophosphatase: EHO51_05325, EHO51_08445.

The pathway described above: Inositol phosphate metabolism - Methylocystis rosea
KEGG pathway mros00562
Class: Metabolism > Carbohydrate metabolism
